Organism: Ovis aries

Receptors in cell-cell communication lists:
- ITGAL: listed by ConnectomeDB2025; inferred from the human pair; PMID 10741396, 8995416
- ITGB1 (Integrin beta-1): listed by ConnectomeDB2025; inferred from the human pair; PMID 23015592
- ITGB2 (Integrin beta-2): listed by ConnectomeDB2025; inferred from the human pair; PMID 10741396, 8995416

Ligand: ICAM5